Arginine and proline metabolism - Candidatus Francisella endociliophora
KEGG pathway frf00330
Organism: Candidatus Francisella endociliophora (Prokaryotes > Bacteria > other Gammaproteobacteria > Francisella)
Genes are placed on KEGG's reference pathway by orthology. The organism may not use every step.
Only part of this genome's gene assignments is listed here.
Class: Metabolism > Amino acid metabolism

[Reactions]
  Putrescine => N-Acetylputrescine. Acetyl-CoA + Putrescine <=> CoA + N-Acetylputrescine (R01154, EC 2.3.1.57). Catalysed by diamine N-acetyltransferase: LO80_03075.
